A KEGG organism pathway
Organism: Bradyrhizobium zaerense LLZ17
Projected from a reference pathway through KEGG orthologs, so not all of it need apply to this organism.
Only part of this genome's gene assignments is listed here.

[Reactions]
- Malonyl-[acp] methyl ester => 3-Ketoglutaryl-[acp] methyl ester. Malonyl-[acp] methyl ester + Malonyl-[acyl-carrier protein] <=> 3-Ketoglutaryl-[acp] methyl ester + CO2 + Acyl-carrier protein (R10115, EC 2.3.1.41). Catalysed by 3-oxoacyl-[acyl-carrier-protein] synthase I: fabB (AB8Z38_24260).
- Enoylglutaryl-[acp] methyl ester => Glutaryl-[acp] methyl ester. Enoylglutaryl-[acp] methyl ester + NADPH + H+ <=> Glutaryl-[acp] methyl ester + NADP+ (R10118, EC 1.3.1.10). Catalysed by enoyl-[acyl-carrier protein] reductase I: fabI (AB8Z38_14230), fabI (AB8Z38_24265).
- Glutaryl-[acp] methyl ester => 3-Ketopimeloyl-[acp] methyl ester. Glutaryl-[acp] methyl ester + Malonyl-[acyl-carrier protein] <=> 3-Ketopimeloyl-[acp] methyl ester + CO2 + Acyl-carrier protein (R10119, EC 2.3.1.41). Catalysed by 3-oxoacyl-[acyl-carrier-protein] synthase I: fabB.
- Enoylpimeloyl-[acp] methyl ester => Pimeloyl-[acyl-carrier protein] methyl ester. Enoylpimeloyl-[acp] methyl ester + NADPH + H+ <=> Pimeloyl-[acyl-carrier protein] methyl ester + NADP+ (R10122, EC 1.3.1.10). Catalysed by enoyl-[acyl-carrier protein] reductase I: fabI.

Name of this pathway: Biotin metabolism - Bradyrhizobium zaerense LLZ17
KEGG pathway bral00780
Class: Metabolism > Metabolism of cofactors and vitamins
